MapMan bin: RNA processing > organelle machinery > RNA modification > C-to-U RNA editing > PPR-type RNA editing factor activities > RNA editing factor (OTP82)
Species: Daucus carota
Database: MapMan bin assignment (PLAZA 5.0)
Identifier: 16.11.3.3.4.52
Parent bin: RNA processing > organelle machinery > RNA modification > C-to-U RNA editing > PPR-type RNA editing factor activities

Genes assigned to this bin (1):
- DCAR_017834
